One subsystem of 272917.10 (emmamglass/ProbioticsAndWomensHealth), a genome-scale metabolic model of Planococcus chinensis: 3 reactions and 1 gene.
The model file names no subsystems; reactions are grouped by the subsystem or pathway that their identifiers have in BiGG, VMH, KEGG or MetaCyc, so a group may be only a fragment of its pathway.

- NADPH + O2 + H+ + Limonene → (-)-trans-Carveol + H2O + NADP in the cytosol. (-)-Limonene,NADPH:oxygen oxidoreductase (6-hydroxylating) (EC 1.14.13.48), encoded by ag:AAC25032.
- NADP + (-)-trans-Carveol ⇌ Carvol + NADPH + H+ in the cytosol. Carveol Dehydrogenase (EC 1.1.1.243), encoded by ag:AAC25032.
- NADPH + O2 + H+ + Limonene → Perillyl alcohol + H2O + NADP in the cytosol. (-)-Limonene,NADPH:oxygen oxidoreductase (7-hydroxylating) (EC 1.14.13.49), encoded by ag:AAC25032.

Subsystem: Monoterpenoid biosynthesis